L-proline biosynthesis in Actinomyces weissii

Class: Amino-acid biosynthesis. Proteins placed by automatic annotation (unreviewed entries).

Sub-pathway: L-glutamate 5-semialdehyde from L-glutamate
Step 1 of 2: glutamate 5-kinase (EC 2.7.2.11). Genes: proB (JG540_06445, A0A7T7M8F0)
  L-glutamate + ATP = L-glutamyl 5-phosphate + ADP [RHEA:14877]
Step 2 of 2: glutamate-5-semialdehyde dehydrogenase (EC 1.2.1.41). Genes: proA (JG540_06440, A0A7T7M8C2)
  L-glutamate 5-semialdehyde + phosphate + NADP(+) = L-glutamyl 5-phosphate + NADPH + H(+) [RHEA:19541]

Sub-pathway: L-proline from L-glutamate 5-semialdehyde
Step 1 of 1: pyrroline-5-carboxylate reductase (EC 1.5.1.2). Genes: proC (JG540_07040, A0A7T7M9D9)
  L-proline + NADP(+) = (S)-1-pyrroline-5-carboxylate + NADPH + 2 H(+) [RHEA:14109]
  L-proline + NAD(+) = (S)-1-pyrroline-5-carboxylate + NADH + 2 H(+) [RHEA:14105]
